One subsystem of Path2Models BMID000000140937, a genome-scale metabolic model of Phaeosphaeria nodorum (strain SN15 / ATCC MYA-4574 / FGSC 10173): 1 reaction and 1 gene.
The model assigns no subsystems; reactions are grouped by the KEGG pathway of their KEGG reaction, so a group may be only a fragment of its pathway. Arrows are two-way because the pipeline did not curate directions.

1. dTDPglucose 4,6-hydro-lyase, EC 4.2.1.46
   H2O + dTDP-4-dehydro-6-deoxy-alpha-D-glucose ⇌ dTDP-alpha-D-glucose  (intracellular)
   Genes: SNOG_04468
   KEGG R06513

Subsystem: Biosynthesis of vancomycin group antibiotics